L-histidine biosynthesis in Tolypocladium paradoxum

Class: Amino-acid biosynthesis. Proteins placed by automatic annotation (unreviewed entries).

Sub-pathway: L-histidine from 5-phospho-alpha-D-ribose 1-diphosphate
Step 1 of 9: ATP phosphoribosyltransferase (EC 2.4.2.17). Genes: TPAR_01278 (A0A2S4L7U8)
  1-(5-phospho-beta-D-ribosyl)-ATP + diphosphate = 5-phospho-alpha-D-ribose 1-diphosphate + ATP [RHEA:18473]
Step 3 of 9: phosphoribosyl-AMP cyclohydrolase (EC 3.5.4.19); phosphoribosyl-ATP diphosphatase (EC 3.6.1.31); histidinol dehydrogenase (EC 1.1.1.23). Genes: TPAR_07066 (A0A2S4KRA9)
  1-(5-phospho-beta-D-ribosyl)-5'-AMP + H2O = 1-(5-phospho-beta-D-ribosyl)-5-[(5-phospho-beta-D-ribosylamino)methylideneamino]imidazole-4-carboxamide [RHEA:20049]
  1-(5-phospho-beta-D-ribosyl)-ATP + H2O = 1-(5-phospho-beta-D-ribosyl)-5'-AMP + diphosphate + H(+) [RHEA:22828]
  L-histidinol + 2 NAD(+) + H2O = L-histidine + 2 NADH + 3 H(+) [RHEA:20641]
Step 4 of 9: 1-(5-phosphoribosyl)-5-[(5-phosphoribosylamino)methylideneamino]imidazole-4-carboxamide isomerase (EC 5.3.1.16). Genes: TPAR_08613 (A0A2S4KLV2)
  1-(5-phospho-beta-D-ribosyl)-5-[(5-phospho-beta-D-ribosylamino)methylideneamino]imidazole-4-carboxamide = 5-[(5-phospho-1-deoxy-D-ribulos-1-ylimino)methylamino]-1-(5-phospho-beta-D-ribosyl)imidazole-4-carboxamide [RHEA:15469]
Step 5 of 9: imidazole glycerol-phosphate synthase (EC 4.3.2.10); glutaminase (EC 3.5.1.2). Genes: TPAR_05112 (A0A2S4KWX2)
  5-[(5-phospho-1-deoxy-D-ribulos-1-ylimino)methylamino]-1-(5-phospho-beta-D-ribosyl)imidazole-4-carboxamide + L-glutamine = D-erythro-1-(imidazol-4-yl)glycerol 3-phosphate + 5-amino-1-(5-phospho-beta-D-ribosyl)imidazole-4-carboxamide + L-glutamate + H(+) [RHEA:24793]
  L-glutamine + H2O = L-glutamate + NH4(+) [RHEA:15889]
Step 6 of 9: imidazoleglycerol-phosphate dehydratase (EC 4.2.1.19). Genes: TPAR_03009 (A0A2S4L2W1)
  D-erythro-1-(imidazol-4-yl)glycerol 3-phosphate = 3-(imidazol-4-yl)-2-oxopropyl phosphate + H2O [RHEA:11040]
Step 8 of 9: histidinol-phosphatase (EC 3.1.3.15). Genes: TPAR_05305 (A0A2S4KWB7)
  L-histidinol phosphate + H2O = L-histidinol + phosphate [RHEA:14465]
